A KEGG organism pathway
Organism: Psychromonas ingrahamii (Prokaryotes > Bacteria > other Gammaproteobacteria > Psychromonas)
Derived from the reference map by orthology, which does not show that the pathway is active here.

Reaction sequence 1 (genes listed for only part of it):
(1) GTP => Formamidopyrimidine nucleoside triphosphate. GTP + H2O <=> Formamidopyrimidine nucleoside triphosphate (R00428, EC 3.5.4.16). Catalysed by GTP cyclohydrolase IB: Ping_0923.
(2) Formamidopyrimidine nucleoside triphosphate => 2,5-Diaminopyrimidine nucleoside triphosphate. Formamidopyrimidine nucleoside triphosphate + H2O <=> 2,5-Diaminopyrimidine nucleoside triphosphate + Formate (R05046, EC 3.5.4.16). Catalysed by GTP cyclohydrolase IB: Ping_0923.
(3) 2,5-Diaminopyrimidine nucleoside triphosphate <=> 2,5-Diamino-6-(5'-triphosphoryl-3',4'-trihydroxy-2'-oxopentyl)-amino-4-oxopyrimidine (R05048, EC 3.5.4.16). Catalysed by GTP cyclohydrolase IB: Ping_0923.
(4) 2,5-Diamino-6-(5'-triphosphoryl-3',4'-trihydroxy-2'-oxopentyl)-amino-4-oxopyrimidine => 7,8-Dihydroneopterin 3'-triphosphate. 7,8-Dihydroneopterin 3'-triphosphate + H2O <=> 2,5-Diamino-6-(5'-triphosphoryl-3',4'-trihydroxy-2'-oxopentyl)-amino-4-oxopyrimidine (R04639, EC 3.5.4.16). Catalysed by GTP cyclohydrolase IB: Ping_0923.
(5) 7,8-Dihydroneopterin 3'-triphosphate => Dihydroneopterin phosphate. 7,8-Dihydroneopterin 3'-triphosphate + H2O <=> Dihydroneopterin phosphate + Diphosphate (R04638, EC 3.6.1.67). Catalysed by dihydroneopterin triphosphate diphosphatase: Ping_2065.
(6) Dihydroneopterin phosphate => 7,8-Dihydroneopterin. Reaction R04621. No gene is listed for this step.
- Alternative to steps 5-6: 7,8-Dihydroneopterin 3'-triphosphate => 7,8-Dihydroneopterin. 7,8-Dihydroneopterin 3'-triphosphate + 3 H2O <=> 7,8-Dihydroneopterin + 3 Orthophosphate (R04620, EC 3.1.3.1). Catalysed by alkaline phosphatase: Ping_2627, Ping_3408, Ping_3409.
(7) 7,8-Dihydroneopterin => 6-(Hydroxymethyl)-7,8-dihydropterin. 7,8-Dihydroneopterin <=> Glycolaldehyde + 6-(Hydroxymethyl)-7,8-dihydropterin (R03504, EC 4.1.2.25). Catalysed by 7,8-dihydroneopterin aldolase/epimerase/oxygenase: Ping_0172.
(8) 6-(Hydroxymethyl)-7,8-dihydropterin => 6-Hydroxymethyl-7,8-dihydropterin diphosphate. ATP + 6-(Hydroxymethyl)-7,8-dihydropterin <=> AMP + 6-Hydroxymethyl-7,8-dihydropterin diphosphate (R03503, EC 2.7.6.3). Catalysed by 2-amino-4-hydroxy-6-hydroxymethyldihydropteridine diphosphokinase: Ping_0173, Ping_0581.
(9) From the product of step 7: 6-(Hydroxymethyl)-7,8-dihydropterin => Dihydropteroate. 6-(Hydroxymethyl)-7,8-dihydropterin + 4-Aminobenzoate <=> Dihydropteroate + H2O (R03066, EC 2.5.1.15). Catalysed by dihydropteroate synthase: Ping_0812.
(10) From the product of step 8: 6-Hydroxymethyl-7,8-dihydropterin diphosphate => Dihydropteroate. 6-Hydroxymethyl-7,8-dihydropterin diphosphate + 4-Aminobenzoate <=> Diphosphate + Dihydropteroate (R03067, EC 2.5.1.15). Catalysed by dihydropteroate synthase: Ping_0812.
(11) Dihydropteroate => Dihydrofolate. ATP + Dihydropteroate + L-Glutamate <=> ADP + Orthophosphate + Dihydrofolate (R02237, EC 6.3.2.12, 6.3.2.17). Catalysed by dihydrofolate synthase / folylpolyglutamate synthase: Ping_1968.
(12) Dihydrofolate <=> Tetrahydrofolate. Tetrahydrofolate + NAD+ <=> Dihydrofolate + NADH + H+ (R00936, EC 1.5.1.3). Catalysed by dihydrofolate reductase: Ping_1045. Alternatively: Tetrahydrofolate + NADP+ <=> Dihydrofolate + NADPH + H+ (R00939, EC 1.5.1.3). Catalysed by dihydrofolate reductase: Ping_1045.

Reaction sequence 2:
(1) GTP => (8S)-3',8-Cyclo-7,8-dihydroguanosine 5'-triphosphate. GTP + S-Adenosyl-L-methionine + Reduced acceptor <=> (8S)-3',8-Cyclo-7,8-dihydroguanosine 5'-triphosphate + 5'-Deoxyadenosine + L-Methionine + Acceptor (R09394, EC 4.1.99.22). Catalysed by GTP 3',8-cyclase: Ping_2177.
(2) (8S)-3',8-Cyclo-7,8-dihydroguanosine 5'-triphosphate => Precursor Z. (8S)-3',8-Cyclo-7,8-dihydroguanosine 5'-triphosphate + H2O <=> Precursor Z + Diphosphate (R11372, EC 4.6.1.17). Catalysed by cyclic pyranopterin monophosphate synthase: Ping_2169.
(3) Precursor Z => Molybdopterin. Precursor Z + 2 Thiocarboxy-[sulfur-carrier protein] <=> Molybdopterin + 2 Sulfur-carrier protein (R09395, EC 2.8.1.12). Catalysed by molybdopterin synthase catalytic subunit: Ping_2167.
(4) Molybdopterin => Adenylated molybdopterin. ATP + Molybdopterin <=> Diphosphate + Adenylated molybdopterin (R09726, EC 2.7.7.75). Catalysed by molybdopterin adenylyltransferase: Ping_2170.
(5) Adenylated molybdopterin => Molybdoenzyme molybdenum cofactor. Adenylated molybdopterin + Molybdate <=> Molybdoenzyme molybdenum cofactor + AMP + H2O (R09735, EC 2.10.1.1). Catalysed by molybdopterin molybdotransferase: Ping_1477.

Reaction sequence 3 (genes listed for only part of it):
(1) GTP => Formamidopyrimidine nucleoside triphosphate. Reaction R00428 (Ping_0923), as in step 1 of reaction sequence 1.
(2) Formamidopyrimidine nucleoside triphosphate => 2,5-Diaminopyrimidine nucleoside triphosphate. Reaction R05046 (Ping_0923), as in step 2 of reaction sequence 1.
(3) 2,5-Diaminopyrimidine nucleoside triphosphate => 2,5-Diamino-6-(5'-triphosphoryl-3',4'-trihydroxy-2'-oxopentyl)-amino-4-oxopyrimidine. Reaction R05048 (Ping_0923), as in step 3 of reaction sequence 1.
(4) 2,5-Diamino-6-(5'-triphosphoryl-3',4'-trihydroxy-2'-oxopentyl)-amino-4-oxopyrimidine => 7,8-Dihydroneopterin 3'-triphosphate. Reaction R04639 (Ping_0923), as in step 4 of reaction sequence 1.
(5) 7,8-Dihydroneopterin 3'-triphosphate => 6-Carboxy-5,6,7,8-tetrahydropterin. Reaction R09959. No gene is listed for this step.
(6) 6-Carboxy-5,6,7,8-tetrahydropterin => 7-Carboxy-7-carbaguanine. 6-Carboxy-5,6,7,8-tetrahydropterin <=> 7-Carboxy-7-carbaguanine + Ammonia (R10002, EC 4.3.99.3). Catalysed by 7-carboxy-7-deazaguanine synthase: Ping_1100.
(7) 7-Carboxy-7-carbaguanine => 7-Cyano-7-carbaguanine. 2 ATP + Ammonia + 7-Carboxy-7-carbaguanine <=> 2 AMP + 2 Diphosphate + 7-Cyano-7-carbaguanine (R09978, EC 6.3.4.20). Catalysed by 7-cyano-7-deazaguanine synthase: Ping_1099.
(8) 7-Cyano-7-carbaguanine => 7-Aminomethyl-7-carbaguanine. 7-Aminomethyl-7-carbaguanine + 2 NADP+ <=> 7-Cyano-7-carbaguanine + 2 NADPH + 2 H+ (R07605, EC 1.7.1.13). Catalysed by 7-cyano-7-deazaguanine reductase: Ping_2773.

Further reactions:
- GTP => 2,5-Diamino-6-(5-phospho-D-ribosylamino)pyrimidin-4(3H)-one. GTP + 4 H2O <=> Formate + 2,5-Diamino-6-(5-phospho-D-ribosylamino)pyrimidin-4(3H)-one + 2 Orthophosphate (R00425, EC 3.5.4.25). Catalysed by GTP cyclohydrolase II: Ping_0518; 3,4-dihydroxy 2-butanone 4-phosphate synthase / GTP cyclohydrolase II: Ping_1442.
- 7,8-Dihydroneopterin => 7,8-Dihydroxanthopterin. 7,8-Dihydroneopterin + Oxygen <=> 7,8-Dihydroxanthopterin + Formate + Glycolaldehyde (R11037, EC 1.13.11.81). Catalysed by 7,8-dihydroneopterin aldolase/epimerase/oxygenase: Ping_0172.
- 7,8-Dihydroneopterin <=> 7,8-Dihydromonapterin (R11073, EC 5.1.99.8). Catalysed by 7,8-dihydroneopterin aldolase/epimerase/oxygenase: Ping_0172.
- Dihydrofolate <=> Folate. Dihydrofolate + NAD+ <=> Folate + NADH + H+ (R02235, EC 1.5.1.3). Catalysed by dihydrofolate reductase: Ping_1045.
- Folate => Tetrahydrofolate. Tetrahydrofolate + 2 NAD+ <=> Folate + 2 NADH + 2 H+ (R00937, EC 1.5.1.3). Catalysed by dihydrofolate reductase: Ping_1045.
- Tetrahydrofolate <=> THF-L-glutamate. ATP + Tetrahydrofolate + L-Glutamate <=> ADP + Orthophosphate + THF-L-glutamate (R00942, EC 6.3.2.17). Catalysed by dihydrofolate synthase / folylpolyglutamate synthase: Ping_1968.
- Folate => Tetrahydrofolate. Tetrahydrofolate + 2 NADP+ <=> Folate + 2 NADPH + 2 H+ (R00940, EC 1.5.1.3). Catalysed by dihydrofolate reductase: Ping_1045.
- Dihydrofolate <=> Folate. Dihydrofolate + NADP+ <=> Folate + NADPH + H+ (R02236, EC 1.5.1.3). Catalysed by dihydrofolate reductase: Ping_1045.
- 4a-Hydroxytetrahydrobiopterin => Dihydrobiopterin. 4a-Hydroxytetrahydrobiopterin <=> Dihydrobiopterin + H2O (R04734, EC 4.2.1.96). Catalysed by 4a-hydroxytetrahydrobiopterin dehydratase: Ping_0706.
- 7,8-Dihydrobiopterin => Tetrahydrobiopterin. Tetrahydrobiopterin + NADP+ <=> 7,8-Dihydrobiopterin + NADPH + H+ (R11765, EC 1.5.1.3). Catalysed by dihydrofolate reductase: Ping_1045.
- Molybdoenzyme molybdenum cofactor => Guanylyl molybdenum cofactor. Molybdoenzyme molybdenum cofactor + GTP <=> Guanylyl molybdenum cofactor + Diphosphate (R11581, EC 2.7.7.77). Catalysed by molybdenum cofactor guanylyltransferase: Ping_2171.
- Molybdoenzyme molybdenum cofactor => Cytidylyl molybdenum cofactor. Molybdoenzyme molybdenum cofactor + CTP <=> Cytidylyl molybdenum cofactor + Diphosphate (R11582, EC 2.7.7.76). Catalysed by molybdenum cofactor cytidylyltransferase: Ping_1833.
- Chorismate => 4-Amino-4-deoxychorismate. Chorismate + L-Glutamine <=> 4-Amino-4-deoxychorismate + L-Glutamate (R01716, EC 2.6.1.85). Catalysed by para-aminobenzoate synthetase component II: Ping_3615; para-aminobenzoate synthetase component I: Ping_1978.
- 4-Amino-4-deoxychorismate => 4-Aminobenzoate. 4-Amino-4-deoxychorismate <=> 4-Aminobenzoate + Pyruvate (R05553, EC 4.1.3.38). Catalysed by 4-amino-4-deoxychorismate lyase: Ping_1092.
- 5,6,7,8-Tetrahydromethanopterin => Tetrahydrosarcinapterin. ATP + 5,6,7,8-Tetrahydromethanopterin + L-Glutamate <=> ADP + Orthophosphate + Tetrahydrosarcinapterin (R09594, EC 6.3.2.33). Catalysed by tetrahydromethanopterin:alpha-L-glutamate ligase: Ping_2322.
- THF-polyglutamate <=> THF-polyglutamate. ATP + THF-polyglutamate(n) + L-Glutamate <=> ADP + Orthophosphate + THF-polyglutamate(n+1) (R04241, EC 6.3.2.17). Catalysed by dihydrofolate synthase / folylpolyglutamate synthase: Ping_1968.

Name of this pathway: Folate biosynthesis - Psychromonas ingrahamii
KEGG pathway pin00790
Class: Metabolism > Metabolism of cofactors and vitamins

Modules complete in this genome:
- Tetrahydrofolate biosynthesis, GTP => THF (M00126)
- Molybdenum cofactor biosynthesis, GTP => molybdenum cofactor (M00880)
